Lipoprotein biosynthesis (signal peptide cleavage) in Chryseobacterium angstadtii

Class: Protein modification. Proteins placed by automatic annotation (unreviewed entries).

Other members. Genes: lspA (ACM46_05070, A0A0J7IL84)
